Photosynthesis > photophosphorylation > chlororespiration > NADH dehydrogenase-like (NDH) complex > electron donor-binding subcomplex E > component NdhV
Lonicera japonica, MapMan bin assignment (PLAZA 5.0)

Identifier: 1.1.8.1.5.4
Parent bin: Photosynthesis > photophosphorylation > chlororespiration > NADH dehydrogenase-like (NDH) complex > electron donor-binding subcomplex E

Genes assigned to this bin (1):
- Lj2A1109T68
